Lss
Organism: Mus musculus (translated from human by orthology)
Modification: phosphorylation
Evidence: text mining, prediction, high-throughput screens or automatic expansion of pathway diagrams; not curated as such by hand; the effect may be indirect
Protein name: Lanosterol synthase

Proteins and sites reported downstream:
- Nos3: Thr494 [REACH, Sparser; PMID 26890696, 27798230]; Ser632 [REACH; PMID 27798230]